Tetrahydrofolate biosynthesis in Gemmobacter megaterium

Class: Cofactor biosynthesis. Proteins placed by automatic annotation (unreviewed entries).

Sub-pathway: 7,8-dihydrofolate from 2-amino-4-hydroxy-6-hydroxymethyl-7,8-dihydropteridine diphosphate and 4-aminobenzoate
Step 2 of 2: tetrahydrofolate synthase (EC 6.3.2.17); dihydrofolate synthase (EC 6.3.2.12). Genes: SAMN05421774_102380 (A0A1N7M386)
  (6S)-5,6,7,8-tetrahydrofolyl-(gamma-L-Glu)(n) + L-glutamate + ATP = (6S)-5,6,7,8-tetrahydrofolyl-(gamma-L-Glu)(n+1) + ADP + phosphate + H(+) [RHEA:10580]
  7,8-dihydropteroate + L-glutamate + ATP = 7,8-dihydrofolate + ADP + phosphate + H(+) [RHEA:23584]
  10-formyltetrahydrofolyl-(gamma-L-Glu)(n) + L-glutamate + ATP = 10-formyltetrahydrofolyl-(gamma-L-Glu)(n+1) + ADP + phosphate + H(+) [RHEA:51904]
  (6R)-5,10-methylenetetrahydrofolyl-(gamma-L-Glu)(n) + L-glutamate + ATP = (6R)-5,10-methylenetetrahydrofolyl-(gamma-L-Glu)(n+1) + ADP + phosphate + H(+) [RHEA:51912]
